Aradu.KG41H targets
Arachis duranensis, PlantRegMap

Method: promoter motif matches that lie in conserved elements or pass the FunTFBS conservation filter

Targets with a functional binding site (FunTFBS) (18):
Aradu.0Z09C Aradu.F6BQP Aradu.X8LK6 Aradu.M6HNT Aradu.YTF7E Aradu.F77Q2 Aradu.DQP6N Aradu.8R1CN Aradu.26PEH Aradu.31VER Aradu.D4TKI Aradu.YXZ49 Aradu.F6LZ6 Aradu.FEQ9B Aradu.0Q24I Aradu.P98IW Aradu.PSJ98 Aradu.HH6D7

Targets with a motif in a conserved element (85):
Aradu.0D9UK, Aradu.0Y2W5, Aradu.10YFJ, Aradu.19Q44, Aradu.23DFM, Aradu.31JVP, Aradu.39HJQ, Aradu.3H966, Aradu.3N314, Aradu.3SM7F, Aradu.3Y26A, Aradu.45Q1G, Aradu.4LJ0K, Aradu.4PZ9D, Aradu.5U2F4, Aradu.65TDS, Aradu.672VX, Aradu.6FP0C, Aradu.6Y8G9, Aradu.8247R, Aradu.8BA60, Aradu.93CE1, Aradu.9CA80, Aradu.9CV6N, Aradu.A1NA4,
Aradu.BG4DW, Aradu.D0ZYM, Aradu.EWP9T, Aradu.EZ7WI, Aradu.GD6AN, Aradu.GFS2H, Aradu.GHH13, Aradu.GR5W9, Aradu.GZ5P7, Aradu.H7XW9, Aradu.HN6FL, Aradu.I2JCI, Aradu.I3FT0, Aradu.I3Y2E, Aradu.J1AAV, Aradu.J1J6L, Aradu.J32MK, Aradu.J36YA, Aradu.JA0HW, Aradu.JQY29, Aradu.KI4TB, Aradu.KM3QT, Aradu.KTQ4K, Aradu.L2Z5D, Aradu.M1KTG,
Aradu.M1TGK, Aradu.M5QA3, Aradu.MMX98, Aradu.P00A1, Aradu.Q2VZ9, Aradu.Q9GV5, Aradu.QU90K, Aradu.QX29C, Aradu.RQ3SQ, Aradu.S0TBF, Aradu.S37LQ, Aradu.SH7EL, Aradu.T9CQ4, Aradu.TSW1P, Aradu.UDC1Q, Aradu.V8RP3, Aradu.VB21H, Aradu.VFL1P, Aradu.VK3QU, Aradu.VS638, Aradu.VT3D5, Aradu.W58FE, Aradu.W9VCT, Aradu.WVC0W, Aradu.WX6CR,
Aradu.X0Z5B, Aradu.X7LBF, Aradu.X8E8R, Aradu.XX9XI, Aradu.Y5Z1I, Aradu.Y8PPD, Aradu.YK2KM, Aradu.YZ9KD, Aradu.YZZ7F, Aradu.Z12ET
